Fatty acid biosynthesis in Acinetobacter higginsii

Class: Lipid metabolism. Proteins placed by automatic annotation (unreviewed entries).

Member: enoyl-[acyl-carrier-protein] reductase (NADH) (EC 1.3.1.9). Genes: F902_04243 (N9R3H1)
  a 2,3-saturated acyl-[ACP] + NAD(+) = a (2E)-enoyl-[ACP] + NADH + H(+) [RHEA:10240]
Member: 3-oxoacyl-[acyl-carrier-protein] reductase (EC 1.1.1.100). Genes: F902_03615 (N9SV44)
  a (3R)-hydroxyacyl-[ACP] + NADP(+) = a 3-oxoacyl-[ACP] + NADPH + H(+) [RHEA:17397]
Member: beta-ketoacyl-[acyl-carrier-protein] synthase I (EC 2.3.1.41). Genes: F902_03576 (N9TK11)
  a fatty acyl-[ACP] + malonyl-[ACP] + H(+) = a 3-oxoacyl-[ACP] + holo-[ACP] + CO2 [RHEA:22836]
  (3Z)-decenoyl-[ACP] + malonyl-[ACP] + H(+) = 3-oxo-(5Z)-dodecenoyl-[ACP] + holo-[ACP] + CO2 [RHEA:54940]
Other members. Genes: F902_04129 (N9R5C7), acpP (F902_04143, N9R5E1), acpP (F902_03614, N9RAE9), F902_02202 (N9T285)
